fwgem Scytosiphon promiscuus MALE: tetrapyrrole biosynthesis I (from glutamate)
Organism: Scytosiphon promiscuus
6 reactions and 14 genes.

1. Glutamate--tRNA ligase (GLURS-RXN)
   ATP + a tRNAglu + L-glutamate -> an L-glutamyl-[tRNAGlu] + diphosphate + AMP  (cytosol)
   Genes: (S_promiscuus_M_contig48_14066_1) or (S_promiscuus_M_contig11_1614_1) or (S_promiscuus_M_contig6_16334_1) or (S_promiscuus_M_contig4_12215_1) or (S_promiscuus_M_contig55_15568_1) or (S_promiscuus_M_contig3_8926_1) or (S_promiscuus_M_contig31_9963_1)

2. GLUTRNAREDUCT-RXN
   an L-glutamyl-[tRNAGlu] + NADPH + H+ -> (S)-4-amino-5-oxopentanoate + NADP+ + a tRNAglu  (cytosol)
   Genes: S_promiscuus_M_contig36_11070_1

3. (S)-4-Amino-5-oxopentanoate 4,5-aminomutase (GSAAMINOTRANS-RXN)
   (S)-4-amino-5-oxopentanoate -> 5-aminolevulinate  (cytosol)
   Genes: S_promiscuus_M_contig42_13146_1

4. 5-Aminolevulinate hydro-lyase(adding 5-aminolevulinate and (PORPHOBILSYNTH-RXN)
   2 5-aminolevulinate -> H+ + 2 H2O + porphobilinogen  (cytosol)
   Genes: (S_promiscuus_M_contig5_14652_1) or (S_promiscuus_M_contig37_11357_1) or (S_promiscuus_M_contig1_435_1)

5. Porphobilinogen ammonia-lyase (polymerizing) (OHMETHYLBILANESYN-RXN)
   4 porphobilinogen + H2O -> preuroporphyrinogen + 4 ammonium  (cytosol)
   Genes: S_promiscuus_M_contig52_15330_1

6. Hydroxymethylbilane hydro-lyase(cyclizing) (UROGENIIISYN-RXN)
   preuroporphyrinogen -> uroporphyrinogen-III + H2O  (cytosol)
   Genes: S_promiscuus_M_contig5_14523_1

Genes: S_promiscuus_M_contig48_14066_1, S_promiscuus_M_contig11_1614_1, S_promiscuus_M_contig6_16334_1, S_promiscuus_M_contig4_12215_1, S_promiscuus_M_contig55_15568_1, S_promiscuus_M_contig3_8926_1, S_promiscuus_M_contig31_9963_1, S_promiscuus_M_contig36_11070_1, S_promiscuus_M_contig42_13146_1, S_promiscuus_M_contig52_15330_1, S_promiscuus_M_contig5_14652_1, S_promiscuus_M_contig37_11357_1, S_promiscuus_M_contig1_435_1, S_promiscuus_M_contig5_14523_1